Pyridoxal 5'-phosphate biosynthesis in Deinococcus radiophilus

Class: Cofactor biosynthesis. Proteins placed by automatic annotation (unreviewed entries).

Member: pyridoxal 5'-phosphate synthase (glutamine hydrolyzing) (EC 4.3.3.6). Genes: pdxS (EJ104_08790, A0A3S0KGI5)
  aldehydo-D-ribose 5-phosphate + D-glyceraldehyde 3-phosphate + L-glutamine = pyridoxal 5'-phosphate + L-glutamate + phosphate + 3 H2O + H(+) [RHEA:31507]
Member: pyridoxal 5'-phosphate synthase (glutamine hydrolyzing) (EC 4.3.3.6); glutaminase (EC 3.5.1.2). Genes: pdxT (EJ104_08785, A0A3S0I6E7)
  aldehydo-D-ribose 5-phosphate + D-glyceraldehyde 3-phosphate + L-glutamine = pyridoxal 5'-phosphate + L-glutamate + phosphate + 3 H2O + H(+) [RHEA:31507]
  L-glutamine + H2O = L-glutamate + NH4(+) [RHEA:15889]
